Porphyrin metabolism in Cyprinus carpio
Subsystem of 7962 (GEMsforTrophicLevels), a genome-scale metabolic model of Cyprinus carpio. It holds 20 reactions and 33 genes.

1. HMR_3991, EC 1.16.3.1
   4 Fe2+ + 4 H+ + O2 → 4 Fe3+ + 2 H2O  (extracellular)
   Genes: cp or ENSCCRG00000007941 or ENSCCRG00000011443 or LOC109050109 or LOC109069647 or ENSCCRG00000030200 or ENSCCRG00000035643 or ENSCCRG00000044219 or hps3 or ENSCCRG00000049309 or ENSCCRG00000052570
   Evidence: PMID 16405854, 2154449, 9162052, 9722559

2. HMR_4657, EC 2.3.1.37
   2-amino-3-oxoadipate + H+ → 5-aminolevulinate + CO2  (mitochondria)
   Genes: cpne7 or ENSCCRG00000031422 or ENSCCRG00000040911 or ENSCCRG00000047361
   Evidence: PMID 7592562

3. HMR_4744, EC 4.2.1.24
   2 5-aminolevulinate → H+ + 2 H2O + porphobilinogen  (cytosol)
   Genes: ENSCCRG00000049560
   Evidence: PMID 15144063, 2394940

4. HMR_4746, EC 2.5.1.61
   H2O + 4 porphobilinogen → 4 H+ + hydroxymethylbilane + 4 NH3  (cytosol)
   Genes: hmbsa or ENSCCRG00000026061 or ENSCCRG00000041622
   Evidence: PMID 1418238

5. HMR_4748, EC 4.2.1.75
   hydroxymethylbilane → H2O + uroporphyrinogen III  (cytosol)
   Genes: ENSCCRG00000027272
   Evidence: PMID 3138984, 6466301, 7092213

6. HMR_4750, EC 4.1.1.37
   4 H+ + uroporphyrinogen III → 4 CO2 + coproporphyrinogen III  (cytosol)
   Genes: ENSCCRG00000048846

7. HMR_4770
   coproporphyrin III + 6 H+ ⇌ coproporphyrinogen III  (cytosol)
   Evidence: PMID 11281297

8. HMR_4768
   6 H+ + uroporphyrin III ⇌ uroporphyrinogen III  (cytosol)
   Evidence: PMID 11281297

9. HMR_4769
   6 H+ + uroporphyrin I ⇌ uroporphyrinogen III  (cytosol)
   Evidence: PMID 11281297

10. HMR 4771 (HMR_4771)
   H2O + uroporphyrinogen I ⇌ hydroxymethylbilane  (cytosol)

11. HMR_4755, EC 1.3.3.4
   3 O2 + protoporphyrinogen IX → 3 H2O2 + protoporphyrin  (mitochondria)
   Genes: ppox
   Evidence: PMID 14535846, 16621625, 9578577

12. HMR_4758, EC 4.99.1.1
   Fe2+ [mitochondria] + protoporphyrin [mitochondria] → 2 H+ [cytosol] + heme [mitochondria]
   Genes: ENSCCRG00000019277
   Evidence: PMID 11175906, 11215517, 11853551, 11947230, 1624416, 182145, 2310748, 3196293, 3702737, 406931, 6425295, 7309736, 8818224, 9712849, 9808757

13. HMR_4762, EC 4.4.1.17
   apocytochrome-C + heme → cytochrome-C  (mitochondria)
   Genes: ENSCCRG00000010301 or ENSCCRG00000029057 or ENSCCRG00000033158 or ENSCCRG00000036084

14. HMR_4757, EC 1.3.3.4
   3 O2 + protoporphyrinogen IX → 3 H2O2 + protoporphyrin  (cytosol)
   Genes: ppox

15. Uroporphyrinogen Decarboxylase (HMR_4772), EC 4.1.1.37
   4 H+ + uroporphyrinogen I → 4 CO2 + coproporphyrinogen I  (cytosol)
   Genes: ENSCCRG00000048846
   Evidence: PMID 17360334

16. HMR_4773
   coproporphyrin I + 6 H+ ⇌ coproporphyrinogen I  (cytosol)
   Evidence: PMID 11281297

17. HMR_4763, EC 1.14.99.3
   3 FADH2 + 2 H+ + hemoglobin + 3 O2 → biliverdin + CO + 3 FAD + Fe3+ + globin + 3 H2O  (cytosol)
   Genes: ENSCCRG00000009863 or ENSCCRG00000032759

18. HMR_4764, EC 1.3.1.24
   biliverdin + H+ + NADH → bilirubin + NAD+  (cytosol)
   Genes: ENSCCRG00000025073 or ENSCCRG00000034183 or ENSCCRG00000034196 or ENSCCRG00000052304

19. HMR_8634, EC 1.5.1.30, 1.3.1.24
   biliverdin + H+ + NADPH → bilirubin + NADP+  (cytosol)
   Genes: ENSCCRG00000025073 or ENSCCRG00000034183 or ENSCCRG00000034196 or ENSCCRG00000052304

20. HMR_9717
   globin + heme → hemoglobin  (cytosol)